Protein neddylation in Acromyrmex insinuator

Class: Protein modification. Proteins placed by automatic annotation (unreviewed entries).

Other members. Genes: Uba3 (G6Z75_0011001, A0A836JG61), Nae1 (G6Z75_0003439, A0A836JJ68)
